Bostr.10273s0408 targets
Boechera stricta, PlantRegMap

Method: promoter motif matches that lie in conserved elements or pass the FunTFBS conservation filter

Targets with a functional binding site (FunTFBS) (56):
Bostr.10040s0149, Bostr.10040s0256, Bostr.10058s0049, Bostr.12659s0381, Bostr.13083s0023, Bostr.13129s0137, Bostr.13129s0167, Bostr.13129s0402, Bostr.13208s0048, Bostr.13671s0224, Bostr.13671s0490, Bostr.1460s0016, Bostr.15774s0195, Bostr.15860s0005, Bostr.19424s0141, Bostr.19424s0357, Bostr.19427s0063, Bostr.20055s0044, Bostr.20505s0072, Bostr.22252s0243, Bostr.22252s0262, Bostr.23794s0015, Bostr.23794s0718, Bostr.24513s0007, Bostr.25219s0141,
Bostr.25219s0413, Bostr.25219s0436, Bostr.25463s0261, Bostr.25542s0107, Bostr.2570s0090, Bostr.26527s0035, Bostr.26527s0349, Bostr.26833s0629, Bostr.26833s0900, Bostr.27991s0123, Bostr.28625s0084, Bostr.2902s0181, Bostr.2902s0182, Bostr.29827s0223, Bostr.2983s0174, Bostr.30057s0004, Bostr.30057s0053, Bostr.30275s0330, Bostr.3148s0214, Bostr.3288s0029, Bostr.3640s0001, Bostr.5763s0025, Bostr.6251s0154, Bostr.6864s0138, Bostr.7128s0159,
Bostr.7128s0416, Bostr.7128s0442, Bostr.7200s0082, Bostr.7867s0547, Bostr.7867s0704, Bostr.7867s0760

Targets with a motif in a conserved element (413):
Bostr.20055s0023, Bostr.30275s0355, Bostr.26833s0089, Bostr.18351s0297, Bostr.7365s0005, Bostr.19424s0260, Bostr.25993s0372, Bostr.13671s0061, Bostr.25219s0415, Bostr.26833s0541, Bostr.0697s0034, Bostr.14419s0070, Bostr.26833s0677, Bostr.7867s0553, Bostr.10273s0165, Bostr.12659s0187, Bostr.13129s0311, Bostr.26959s0416, Bostr.10040s0217, Bostr.10040s0069, Bostr.10273s0020, Bostr.2902s0282, Bostr.13671s0161, Bostr.26833s0560, Bostr.5022s0027,
Bostr.15697s0214, Bostr.2902s0244, Bostr.18351s0357, Bostr.13404s0025, Bostr.0556s0185, Bostr.26833s0263, Bostr.6864s0137, Bostr.10273s0093, Bostr.15697s0375, Bostr.3148s0088, Bostr.3640s0076, Bostr.7867s1191, Bostr.6864s0090, Bostr.20129s0189, Bostr.0568s0186, Bostr.3359s0085, Bostr.3640s0099, Bostr.19424s0897, Bostr.10058s0035, Bostr.26527s0129, Bostr.22685s0001, Bostr.26833s0483, Bostr.2618s0062, Bostr.8819s0107, Bostr.10689s0005,
Bostr.13671s0254, Bostr.29044s0040, Bostr.10273s0247, Bostr.0597s0183, Bostr.19412s0004, Bostr.13129s0150, Bostr.7200s0129, Bostr.3288s0193, Bostr.7128s0337, Bostr.22252s0376, Bostr.6251s0057, Bostr.22252s0208, Bostr.7867s0225, Bostr.7867s1285, Bostr.14419s0053, Bostr.7903s0139, Bostr.12659s0025, Bostr.0568s0015, Bostr.10089s0017, Bostr.26959s0061, Bostr.7867s1195, Bostr.7128s0027, Bostr.10273s0257, Bostr.1040s0004, Bostr.7867s1149,
Bostr.26833s0051, Bostr.13671s0120, Bostr.3359s0026, Bostr.24513s0159, Bostr.10064s0036, Bostr.3640s0128, Bostr.15697s0060, Bostr.30275s0096, Bostr.7867s0477, Bostr.9345s0049, Bostr.26833s0262, Bostr.25463s0425, Bostr.13158s0188, Bostr.30275s0122, Bostr.3288s0100, Bostr.25375s0008, Bostr.30275s0366, Bostr.7867s1413, Bostr.13129s0393, Bostr.1460s0202, Bostr.20129s0447, Bostr.29938s0002, Bostr.0556s0502, Bostr.30275s0091, Bostr.7867s1164,
Bostr.26833s0612, Bostr.29827s0013, Bostr.19424s0863, Bostr.15697s0202, Bostr.26675s0285, Bostr.25219s0372, Bostr.3148s0101, Bostr.19424s0832, Bostr.11793s0071, Bostr.20055s0085, Bostr.20903s0105, Bostr.25219s0423, Bostr.7867s0755, Bostr.26833s0977, Bostr.26959s0050, Bostr.15774s0249, Bostr.30275s0356, Bostr.26833s0559, Bostr.13158s0289, Bostr.3359s0130, Bostr.15697s0299, Bostr.7867s1619, Bostr.7305s0083, Bostr.25219s0170, Bostr.16335s0045,
Bostr.26675s0449, Bostr.0124s0120, Bostr.23794s0436, Bostr.10064s0062, Bostr.20055s0026, Bostr.13175s0081, Bostr.25570s0008, Bostr.6864s0245, Bostr.26326s0083, Bostr.13129s0449, Bostr.7903s0054, Bostr.25993s0363, Bostr.25494s0003, Bostr.18351s0218, Bostr.26959s0325, Bostr.0568s0456, Bostr.13158s0200, Bostr.7867s1612, Bostr.29827s0247, Bostr.10273s0181, Bostr.2570s0288, Bostr.6864s0173, Bostr.0556s0264, Bostr.7128s0276, Bostr.7867s1185,
Bostr.25219s0129, Bostr.1460s0208, Bostr.3288s0156, Bostr.28794s0020, Bostr.2902s0392, Bostr.22157s0146, Bostr.13129s0088, Bostr.0556s0373, Bostr.0556s0421, Bostr.9928s0004, Bostr.19427s0016, Bostr.26675s0393, Bostr.26675s0302, Bostr.7128s0368, Bostr.26959s0138, Bostr.26527s0471, Bostr.22252s0110, Bostr.3288s0133, Bostr.0697s0045, Bostr.13404s0008, Bostr.25375s0011, Bostr.7128s0578, Bostr.2570s0279, Bostr.23794s0611, Bostr.0124s0097,
Bostr.25542s0099, Bostr.0556s0227, Bostr.15697s0120, Bostr.3640s0012, Bostr.7128s0376, Bostr.0556s0038, Bostr.25219s0409, Bostr.19424s0121, Bostr.0568s0498, Bostr.23794s0247, Bostr.19424s0485, Bostr.3288s0099, Bostr.0556s0031, Bostr.28625s0103, Bostr.25993s0170, Bostr.10273s0405, Bostr.25219s0171, Bostr.19424s0332, Bostr.26833s0078, Bostr.20505s0178, Bostr.26675s0133, Bostr.7867s0252, Bostr.0556s0131, Bostr.15697s0173, Bostr.29827s0213,
Bostr.26527s0234, Bostr.0556s0786, Bostr.7867s1511, Bostr.10273s0403, Bostr.0697s0038, Bostr.25542s0018, Bostr.7867s1509, Bostr.3148s0178, Bostr.0568s0198, Bostr.29827s0234, Bostr.7867s0150, Bostr.26833s0517, Bostr.30057s0070, Bostr.7200s0118, Bostr.7903s0039, Bostr.24513s0186, Bostr.23794s0413, Bostr.28625s0259, Bostr.0597s0086, Bostr.5342s0018, Bostr.12302s0052, Bostr.10273s0407, Bostr.29044s0079, Bostr.13671s0131, Bostr.18351s0069,
Bostr.29223s0134, Bostr.8819s0055, Bostr.13129s0442, Bostr.26959s0323, Bostr.12659s0055, Bostr.28625s0153, Bostr.13175s0015, Bostr.4824s0038, Bostr.25993s0531, Bostr.7903s0140, Bostr.25463s0129, Bostr.25463s0384, Bostr.18473s0293, Bostr.7365s0066, Bostr.20505s0028, Bostr.25993s0171, Bostr.30275s0055, Bostr.25993s0486, Bostr.25219s0346, Bostr.26833s0368, Bostr.15774s0010, Bostr.5325s0008, Bostr.19424s0409, Bostr.13671s0233, Bostr.27991s0015,
Bostr.0556s0266, Bostr.25463s0177, Bostr.2021s0119, Bostr.11793s0061, Bostr.0556s0620, Bostr.1040s0066, Bostr.20910s0007, Bostr.3359s0047, Bostr.26833s0979, Bostr.2902s0065, Bostr.12659s0206, Bostr.11568s0025, Bostr.13129s0187, Bostr.12659s0341, Bostr.5325s0123, Bostr.0556s0404, Bostr.6864s0205, Bostr.26833s0685, Bostr.15774s0281, Bostr.25219s0085, Bostr.13129s0243, Bostr.25993s0371, Bostr.6251s0086, Bostr.23794s0779, Bostr.0568s0551,
Bostr.2570s0298, Bostr.26959s0090, Bostr.25570s0007, Bostr.20129s0140, Bostr.26833s0280, Bostr.26675s0264, Bostr.25463s0395, Bostr.3359s0038, Bostr.10273s0234, Bostr.13671s0476, Bostr.0124s0183, Bostr.29827s0001, Bostr.26833s0604, Bostr.20055s0006, Bostr.13129s0222, Bostr.26833s0791, Bostr.19424s0569, Bostr.20129s0278, Bostr.7867s0039, Bostr.26675s0414, Bostr.19424s0714, Bostr.7128s0148, Bostr.7867s0886, Bostr.10273s0396, Bostr.7903s0085,
Bostr.19424s0490, Bostr.7200s0184, Bostr.25993s0532, Bostr.18351s0186, Bostr.25463s0358, Bostr.19424s0012, Bostr.3359s0121, Bostr.7903s0008, Bostr.2618s0061, Bostr.13671s0352, Bostr.25494s0047, Bostr.30275s0351, Bostr.20129s0008, Bostr.2570s0192, Bostr.5022s0071, Bostr.6864s0035, Bostr.26833s0463, Bostr.23794s0463, Bostr.27991s0172, Bostr.6864s0081, Bostr.7867s0208, Bostr.15774s0153, Bostr.3640s0120, Bostr.23794s0642, Bostr.3359s0161,
Bostr.11568s0049, Bostr.30275s0418, Bostr.25219s0098, Bostr.30275s0439, Bostr.7867s0651, Bostr.15654s0030, Bostr.30275s0245, Bostr.30275s0347, Bostr.13671s0396, Bostr.25219s0490, Bostr.19424s0959, Bostr.15774s0171, Bostr.19424s0499, Bostr.30275s0269, Bostr.23794s0476, Bostr.29827s0012, Bostr.19424s0573, Bostr.19424s0768, Bostr.20129s0218, Bostr.7305s0079, Bostr.0556s0476, Bostr.26833s0761, Bostr.30275s0259, Bostr.6864s0265, Bostr.25219s0315,
Bostr.23794s0714, Bostr.0568s0325, Bostr.28625s0123, Bostr.0556s0361, Bostr.27991s0042, Bostr.23794s0314, Bostr.0556s0033, Bostr.25463s0416, Bostr.27991s0037, Bostr.7867s1384, Bostr.25993s0538, Bostr.17016s0016, Bostr.19427s0040, Bostr.3148s0041, Bostr.7867s0767, Bostr.26527s0221, Bostr.25542s0175, Bostr.7128s0660, Bostr.26833s0186, Bostr.12659s0289, Bostr.7867s0860, Bostr.0556s0720, Bostr.15697s0125, Bostr.23794s0006, Bostr.3640s0047,
Bostr.18473s0022, Bostr.0568s0087, Bostr.3640s0046, Bostr.10273s0381, Bostr.26326s0110, Bostr.30275s0362, Bostr.14419s0067, Bostr.30275s0056, Bostr.18351s0355, Bostr.7365s0006, Bostr.26527s0244, Bostr.0556s0022, Bostr.6864s0170, Bostr.7903s0038, Bostr.13671s0004, Bostr.26833s0146, Bostr.7903s0084, Bostr.23794s0722, Bostr.7867s1112, Bostr.26527s0350, Bostr.7128s0503, Bostr.0568s0215, Bostr.23794s0397, Bostr.19424s0810, Bostr.20055s0067,
Bostr.7128s0588, Bostr.25993s0602, Bostr.26833s0842, Bostr.19424s0494, Bostr.26959s0203, Bostr.19427s0055, Bostr.19424s1020, Bostr.13129s0290, Bostr.13129s0285, Bostr.7128s0665, Bostr.0556s0018, Bostr.26833s0625, Bostr.7867s1408
